A KEGG organism pathway
Organism: Bifidobacterium longum subsp. longum KACC 91563 (Prokaryotes > Bacteria > Actinomycetota > Bifidobacterium)
Derived from the reference map by orthology, which does not show that the pathway is active here.

[Genes]
BLNIAS_00063: aminopeptidase [K01372; EC 3.4.22.40]
BLNIAS_02382: aminopeptidase [K01372; EC 3.4.22.40]
BLNIAS_00116: histidine ammonia-lyase [K01745; EC 4.3.1.3]

This pathway is Cornified envelope formation - Bifidobacterium longum subsp. longum KACC 91563.
KEGG pathway blk04382
Class: Organismal Systems > Development and regeneration
